Clusters of the STRING functional association network
Organism: Methanosphaerula palustris E1-9c
Each line gives the genes, then the name.

acsB, MPAL_RS04080, acsC, MPAL_RS04090, MPAL_RS04095, MPAL_RS04100, MPAL_RS04270, cooS, MPAL_RS04295, MPAL_RS06545, MPAL_RS06550, MPAL_RS06555, MPAL_RS14385, MPAL_RS07865, MPAL_RS07870, MPAL_RS07875, MPAL_RS07880, MPAL_RS17215 -> Mixed, incl. Methanogenesis, from acetate, and RACo, C-terminal
acsB, MPAL_RS04080, acsC, MPAL_RS04090, MPAL_RS04095, MPAL_RS04100, MPAL_RS04270, cooS, MPAL_RS04295, MPAL_RS06545, MPAL_RS06550, MPAL_RS06555, MPAL_RS14385 -> Mixed, incl. Methanogenesis, from acetate, and RACo, C-terminal
acsB, MPAL_RS04080, acsC, MPAL_RS04095, MPAL_RS04100 -> Methanogenesis, from acetate, and AAA domain
MPAL_RS07865, MPAL_RS07870, MPAL_RS07875, MPAL_RS07880, MPAL_RS17215 -> Mixed, incl. Met-10+ like-protein, and Formylmethanofuran dehydrogenase, subunit E domain
Mpal_0422, MPAL_RS16785, MPAL_RS02150, MPAL_RS02155, MPAL_RS02160 -> Mixed, incl. Formylmethanofuran dehydrogenase, subunit E domain, and Response to virus
hypF, hypB, MPAL_RS01900, MPAL_RS14950, MPAL_RS02550, MPAL_RS04280, MPAL_RS04285, MPAL_RS04290, MPAL_RS06115, MPAL_RS07115, MPAL_RS07400, MPAL_RS15130, MPAL_RS07410, hypE, hypA, MPAL_RS08640, MPAL_RS08925, MPAL_RS08930, MPAL_RS08935, MPAL_RS16960, hypD, MPAL_RS09490, MPAL_RS10670, MPAL_RS10675, MPAL_RS13605, MPAL_RS13610, MPAL_RS13615, MPAL_RS13620, MPAL_RS13625, MPAL_RS13630, MPAL_RS13655, MPAL_RS13660, MPAL_RS13665, MPAL_RS13670, MPAL_RS13675 -> Mixed, incl. Protein maturation, and Oxidoreductase complex
hypF, hypB, MPAL_RS01900, MPAL_RS14950, MPAL_RS04280, MPAL_RS04285, MPAL_RS04290, MPAL_RS06115, MPAL_RS07115, hypE, hypA, MPAL_RS08640, hypD, MPAL_RS09490, MPAL_RS13605, MPAL_RS13610, MPAL_RS13615, MPAL_RS13620, MPAL_RS13625, MPAL_RS13630 -> Mixed, incl. Oxidoreductase complex, and ATPase complex
MPAL_RS01900, MPAL_RS14950, MPAL_RS04280, MPAL_RS04285, MPAL_RS04290, MPAL_RS07115, MPAL_RS09490, MPAL_RS13605, MPAL_RS13610, MPAL_RS13615, MPAL_RS13620, MPAL_RS13625, MPAL_RS13630 -> Mixed, incl. Oxidoreductase complex, and Carboxylesterase, type B
MPAL_RS01900, MPAL_RS14950, MPAL_RS04280, MPAL_RS04285, MPAL_RS04290, MPAL_RS09490 -> Mixed, incl. Respirasome, and Carboxylesterase, type B
MPAL_RS13605, MPAL_RS13610, MPAL_RS13615, MPAL_RS13625, MPAL_RS13630 -> Ferredoxin hydrogenase complex, and Oxidative phosphorylation
hypB, hypE, hypA, MPAL_RS08640, hypD -> Protein maturation
MPAL_RS07400, MPAL_RS15130, MPAL_RS07410, MPAL_RS08925, MPAL_RS08930, MPAL_RS08935, MPAL_RS16960, MPAL_RS13655, MPAL_RS13660, MPAL_RS13665, MPAL_RS13670, MPAL_RS13675 -> Mixed, incl. Hydrogenase maturation factor HypB, and 4Fe-4S domain
MPAL_RS13655, MPAL_RS13660, MPAL_RS13665, MPAL_RS13670, MPAL_RS13675 -> Mixed, incl. Homocysteine biosynthesis enzyme, sulfur-incorporation, and Hydrogenase maturation factor HypB
MPAL_RS00790, MPAL_RS08615, MPAL_RS08620, MPAL_RS08645, MPAL_RS12665, mtnA, MPAL_RS12680 -> Mixed, incl. Amino acid salvage, and Horizontal gene transfer
larC, cbiA-2, MPAL_RS05225, MPAL_RS05230, cbiQ, larE, MPAL_RS05730, MPAL_RS07655, MPAL_RS07660, cobT, MPAL_RS07675, cobS, MPAL_RS08095, MPAL_RS08100, MPAL_RS08415, MPAL_RS08420, MPAL_RS08425, cbiM1, cbiN, MPAL_RS08470, MPAL_RS08530, cbiD, MPAL_RS08540, cobJ, cbiG, MPAL_RS08555, MPAL_RS08560, MPAL_RS08565, cobA, hemC, hemL, hemB, hemA, MPAL_RS08595, MPAL_RS08755, MPAL_RS08960, MPAL_RS08965, MPAL_RS08970, MPAL_RS08975, MPAL_RS08980, MPAL_RS08985, MPAL_RS08990, MPAL_RS08995, MPAL_RS09000, MPAL_RS09005, MPAL_RS09010, MPAL_RS09015, cobQ, MPAL_RS10745, MPAL_RS10750, larB, cobD, MPAL_RS11635, cbiN-2, cbiM2, cbiM, MPAL_RS13105, MPAL_RS13720 -> Tetrapyrrole biosynthetic process, and Transition metal ion transport
larC, cbiA-2, MPAL_RS05225, MPAL_RS05230, cbiQ, larE, MPAL_RS05730, MPAL_RS07655, MPAL_RS07660, cobT, MPAL_RS07675, cobS, MPAL_RS08095, MPAL_RS08100, MPAL_RS08415, MPAL_RS08420, MPAL_RS08425, cbiM1, cbiN, MPAL_RS08470, MPAL_RS08530, cbiD, MPAL_RS08540, cobJ, cbiG, MPAL_RS08555, MPAL_RS08560, MPAL_RS08565, cobA, hemC, hemL, hemB, hemA, MPAL_RS08595, MPAL_RS08755, cobQ, MPAL_RS10745, MPAL_RS10750, larB, cobD, MPAL_RS11635, cbiN-2, cbiM2, cbiM, MPAL_RS13105, MPAL_RS13720 -> Tetrapyrrole biosynthetic process, and Transition metal ion transport
cbiA-2, MPAL_RS07655, MPAL_RS07660, cobT, MPAL_RS07675, cobS, MPAL_RS08530, cbiD, MPAL_RS08540, cobJ, cbiG, MPAL_RS08555, MPAL_RS08560, MPAL_RS08565, cobA, hemC, hemL, hemB, hemA, MPAL_RS08595, cobQ, MPAL_RS10745, MPAL_RS10750, cobD, MPAL_RS13720 -> Porphyrin and chlorophyll metabolism
MPAL_RS08530, cbiD, MPAL_RS08540, cobJ, cbiG, MPAL_RS08555, MPAL_RS08560, MPAL_RS08565, cobA, hemC, hemL, hemB, hemA, MPAL_RS08595, MPAL_RS13720 -> Porphyrin and chlorophyll metabolism
cbiD, cobJ, cbiG, MPAL_RS08555, MPAL_RS08560 -> Tetrapyrrole methylase, and Corrin metabolic process
cobA, hemL, hemB, hemA, MPAL_RS08595 -> Porphyrin biosynthesis, and Siroheme metabolic process
MPAL_RS07655, MPAL_RS07660, cobT, MPAL_RS07675, cobS, MPAL_RS10745 -> Mixed, incl. MobA-like NTP transferase, and Putative zinc- or iron-chelating domain
larC, MPAL_RS05225, MPAL_RS05230, cbiQ, larE, MPAL_RS05730, MPAL_RS08095, MPAL_RS08100, MPAL_RS08415, MPAL_RS08420, MPAL_RS08425, cbiM1, cbiN, MPAL_RS08470, MPAL_RS08755, larB, MPAL_RS11635, cbiN-2, cbiM2, cbiM, MPAL_RS13105 -> Transition metal ion transport, and Pyridinium-3,5-bisthiocarboxylic acid mononucleotide synthase LarE
MPAL_RS05225, MPAL_RS05230, cbiQ, MPAL_RS08095, MPAL_RS08100, MPAL_RS08415, MPAL_RS08420, MPAL_RS08425, cbiM1, cbiN, MPAL_RS08470, MPAL_RS08755, MPAL_RS11635, cbiN-2, cbiM2, cbiM, MPAL_RS13105 -> Transition metal ion transport
MPAL_RS05225, MPAL_RS05230, cbiQ, cbiM1, cbiN, MPAL_RS08470, MPAL_RS11635, cbiN-2, cbiM2, cbiM, MPAL_RS13105 -> Cobalt ion transmembrane transporter activity, and Cobalt transport protein ATP-binding subunit
cbiM1, cbiN, cbiQ, MPAL_RS08470, MPAL_RS11635, cbiN-2, cbiM2 -> Cobalt transport, and Cobalt ECF transporter T component CbiQ
MPAL_RS05225, MPAL_RS05230, cbiQ, cbiM, MPAL_RS13105 -> PDGLE domain, and Cobalt ECF transporter T component CbiQ
larC, larE, MPAL_RS05730, larB -> Pyridinium-3,5-bisthiocarboxylic acid mononucleotide synthase LarE, and PurE domain
MPAL_RS08960, MPAL_RS08965, MPAL_RS08970, MPAL_RS08975, MPAL_RS08980, MPAL_RS08985, MPAL_RS08990, MPAL_RS08995, MPAL_RS09000, MPAL_RS09005, MPAL_RS09010, MPAL_RS09015 -> Mixed, incl. Von Willebrand factor (vWF) type A domain, and ATPase, AAA-3
MPAL_RS08965, MPAL_RS08970, MPAL_RS08975, MPAL_RS08980, MPAL_RS08985, MPAL_RS08990 -> Mixed, incl. tRNA wobble cytosine modification, and Cobalt transport protein
MPAL_RS08995, MPAL_RS09000, MPAL_RS09005, MPAL_RS09010, MPAL_RS09015 -> Von Willebrand factor (vWF) type A domain, and ATPase, AAA-3
MPAL_RS05040, MPAL_RS14315, MPAL_RS05060, MPAL_RS05065, MPAL_RS05070, MPAL_RS05075, MPAL_RS05080, MPAL_RS05085, MPAL_RS05090, rtcB, MPAL_RS05100, MPAL_RS05105, MPAL_RS05110, secF, secD, npdG, MPAL_RS05135, MPAL_RS05140, MPAL_RS05145, dadD, MPAL_RS05155 -> Mostly uncharacterized, incl. Protein-transporting ATPase activity, and Papain family cysteine protease
MPAL_RS14315, MPAL_RS05060, MPAL_RS05065, MPAL_RS05070, MPAL_RS05075, MPAL_RS05080, MPAL_RS05085, MPAL_RS05090, rtcB, MPAL_RS05100, MPAL_RS05105, MPAL_RS05110 -> Mostly uncharacterized, incl. Calcium ion binding, and RNA ligase activity
MPAL_RS05060, MPAL_RS05065, MPAL_RS05070, MPAL_RS05075, MPAL_RS05080, MPAL_RS05085 -> Mixed, incl. Monocarboxylic acid transport, and Transcriptional repressor, C-terminal
MPAL_RS05090, rtcB, MPAL_RS05100, MPAL_RS05105, MPAL_RS05110 -> Mixed, incl. Calcium ion binding, and RNA ligase activity
npdG, MPAL_RS05135, MPAL_RS05140, MPAL_RS05145, dadD -> Mixed, incl. Nucleoside salvage, and Pentose catabolic process
MPAL_RS00795, MPAL_RS00800, mobB, MPAL_RS01050, modA, MPAL_RS01075, MPAL_RS01080, moaA, thiI, MPAL_RS06080, MPAL_RS06600, MPAL_RS06605, MPAL_RS06610, MPAL_RS06860, Mpal_1511, MPAL_RS07490, MPAL_RS07495, MPAL_RS07750, MPAL_RS07835, MPAL_RS07840, MPAL_RS07845, tsaA, MPAL_RS07860, MPAL_RS08240, MPAL_RS08245, feoB, MPAL_RS08255, MPAL_RS08260, MPAL_RS08265, MPAL_RS08270, nifU, mobA, iscS, thiI-2, MPAL_RS09665, MPAL_RS09670, wtpA, MPAL_RS11495, MPAL_RS11500, MPAL_RS12500, moaC, MPAL_RS13970 -> Mixed, incl. Sulfur relay system, and Prosthetic group metabolic process
MPAL_RS00795, MPAL_RS00800, mobB, MPAL_RS01050, modA, MPAL_RS01075, MPAL_RS01080, moaA, MPAL_RS06600, MPAL_RS06605, MPAL_RS06610, MPAL_RS07750, MPAL_RS07835, MPAL_RS07840, MPAL_RS07845, tsaA, MPAL_RS07860, mobA, MPAL_RS09665, wtpA, MPAL_RS11495, MPAL_RS11500, MPAL_RS12500, moaC, MPAL_RS13970 -> Mixed, incl. Prosthetic group metabolic process, and Molybdate ion transport
MPAL_RS00795, MPAL_RS00800, mobB, MPAL_RS01050, moaA, MPAL_RS06600, MPAL_RS06605, MPAL_RS06610, MPAL_RS07750, mobA, MPAL_RS09665, MPAL_RS12500, moaC, MPAL_RS13970 -> Prosthetic group metabolic process, and ThiF family
MPAL_RS00795, MPAL_RS00800, moaA, mobA, moaC, MPAL_RS13970 -> Prosthetic group metabolic process
MPAL_RS06600, MPAL_RS06605, MPAL_RS06610, MPAL_RS07750, MPAL_RS09665 -> MoaD, archaeal-type, and ThiF family
